# Glycerolipid metabolism - Micromonas commoda
KEGG pathway mis00561
Organism: Micromonas commoda (Eukaryotes > Plants > Green algae > Mamiellophyceae)
Derived from the reference map by orthology, which does not show that the pathway is active here.
Class: Metabolism > Lipid metabolism

## Triacylglycerol biosynthesis (module M00089, complete in this genome)
1. sn-Glycerol 3-phosphate => 1-Acyl-sn-glycerol 3-phosphate. sn-Glycerol 3-phosphate + Acyl-CoA <=> 1-Acyl-sn-glycerol 3-phosphate + CoA (R00851, EC 2.3.1.15). Catalysed by glycerol-3-phosphate O-acyltransferase: MICPUN_106290; glycerol-3-phosphate O-acyltransferase 3/4: MICPUN_94289.
2. 1-Acyl-sn-glycerol 3-phosphate => Phosphatidate. Phosphatidate + CoA <=> 1-Acyl-sn-glycerol 3-phosphate + Acyl-CoA (R02241, EC 2.3.1.51). Catalysed by 1-acyl-sn-glycerol-3-phosphate acyltransferase: MICPUN_78992; lysocardiolipin and lysophospholipid acyltransferase: MICPUN_58307; lysophospholipid acyltransferase: MICPUN_93794; TAG lipase / steryl ester hydrolase / phospholipase A2 / LPA acyltransferase: MICPUN_75538.
3. Phosphatidate => 1,2-Diacyl-sn-glycerol. Phosphatidate + H2O <=> 1,2-Diacyl-sn-glycerol + Orthophosphate (R02239, EC 3.1.3.4). Catalysed by phosphatidate phosphatase LPIN: MICPUN_78669; diacylglycerol diphosphate phosphatase / phosphatidate phosphatase: MICPUN_56939.
4. 1,2-Diacyl-sn-glycerol => Triacylglycerol. Triacylglycerol + CoA <=> 1,2-Diacyl-sn-glycerol + Acyl-CoA (R02251, EC 2.3.1.20). Catalysed by diacylglycerol O-acyltransferase 2, plant: MICPUN_108405; diacylglycerol/phytol O-acyltransferase: MICPUN_84046.

## Acylglycerol degradation (module M00098, complete in this genome)
1. Triacylglycerol => 1,2-Diacyl-sn-glycerol. Triacylglycerol + H2O <=> 1,2-Diacyl-sn-glycerol + Fatty acid (R02250, EC 3.1.1.3). Catalysed by TAG lipase / steryl ester hydrolase / phospholipase A2 / LPA acyltransferase: MICPUN_75538.
2. 1,2-Diacyl-sn-glycerol => 1-Acylglycerol. 1,2-Diacyl-sn-glycerol + H2O <=> 1-Acylglycerol + Fatty acid (R02687, EC 3.1.1.3). Catalysed by TAG lipase / steryl ester hydrolase / phospholipase A2 / LPA acyltransferase: MICPUN_75538.
3. 1-Acylglycerol => Glycerol. 1-Acylglycerol + H2O <=> Glycerol + Fatty acid (R01351, EC 3.1.1.23). Catalysed by acylglycerol lipase: MICPUN_80225, MICPUN_90854.

## Sulfoquinovosyldiacylglycerol (SQDG) biosynthesis, glucose-1P => SQDG (module M01048, complete in this genome)
1. D-Glucose 1-phosphate => UDP-glucose. UTP + D-Glucose 1-phosphate <=> Diphosphate + UDP-glucose (R00289, EC 2.7.7.9). Catalysed by UTP---glucose-1-phosphate uridylyltransferase: MICPUN_108207.
2. UDP-glucose => UDP-6-sulfoquinovose. UDP-glucose + Sulfite <=> UDP-6-sulfoquinovose + H2O (R05775, EC 3.13.1.1). Catalysed by UDP-sulfoquinovose synthase: MICPUN_97632.
3. UDP-6-sulfoquinovose + 1,2-Diacyl-sn-glycerol => Sulfoquinovosyldiacylglycerol. UDP-6-sulfoquinovose + 1,2-Diacyl-sn-glycerol <=> Sulfoquinovosyldiacylglycerol + UDP (R06867). Catalysed by sulfoquinovosyltransferase: MICPUN_58169.

## Further reactions
* Glycerol => sn-Glycerol 3-phosphate. ATP + Glycerol <=> ADP + sn-Glycerol 3-phosphate (R00847, EC 2.7.1.30). Catalysed by glycerol kinase: MICPUN_79438.
* 1,2-Diacyl-sn-glycerol => Phosphatidate. ATP + 1,2-Diacyl-sn-glycerol <=> ADP + Phosphatidate (R02240, EC 2.7.1.107). Catalysed by diacylglycerol kinase (ATP): MICPUN_50666, MICPUN_59956, MICPUN_79328.
* 1,2-Diacyl-3-beta-D-galactosyl-sn-glycerol => Digalactosyl-diacylglycerol. 1,2-Diacyl-3-beta-D-galactosyl-sn-glycerol + UDP-alpha-D-galactose <=> Digalactosyl-diacylglycerol + UDP (R04469, EC 2.4.1.241). Catalysed by digalactosyldiacylglycerol synthase: MICPUN_83849, MICPUN_86997.
* 1,2-Diacyl-sn-glycerol => 1,2-Diacyl-3-beta-D-galactosyl-sn-glycerol. UDP-alpha-D-galactose + 1,2-Diacyl-sn-glycerol <=> UDP + 1,2-Diacyl-3-beta-D-galactosyl-sn-glycerol (R02691, EC 2.4.1.46). Catalysed by 1,2-diacylglycerol 3-beta-galactosyltransferase: MGDA (MICPUN_107335).
* 1,2-Diacyl-sn-glycerol => Triacylglycerol. Phospholipid + 1,2-Diacyl-sn-glycerol <=> Lysophospholipid + Triacylglycerol (R05333, EC 2.3.1.158). Catalysed by phospholipid:diacylglycerol acyltransferase: MICPUN_58725.
* D-Glyceraldehyde <=> D-Glycerate. D-Glyceraldehyde + NAD+ + H2O <=> D-Glycerate + NADH + H+ (R01752, EC 1.2.1.3). Catalysed by aldehyde dehydrogenase (NAD+): ALDH (MICPUN_113300), MICPUN_81136.
* D-Glycerate => 3-Phospho-D-glycerate. ATP + D-Glycerate <=> ADP + 3-Phospho-D-glycerate (R01514, EC 2.7.1.31). Catalysed by D-glycerate 3-kinase: GLYK (MICPUN_96229).
* Glycerol <=> D-Glyceraldehyde. Glycerol + NADP+ <=> D-Glyceraldehyde + NADPH + H+ (R01041, EC 1.1.1.2). Catalysed by alcohol dehydrogenase (NADP+): MICPUN_80447, MICPUN_84021, MICPUN_86329.

## Modules complete in this genome
* Acylglycerol degradation (M00098)
* Triacylglycerol biosynthesis (M00089)
* Sulfoquinovosyldiacylglycerol (SQDG) biosynthesis, glucose-1P => SQDG (M01048)
